Solute transport > carrier-mediated transport > DMT superfamily > NST-TPT group > nucleotide sugar transporter (UTR7)
Aegilops tauschii, MapMan bin assignment (PLAZA 5.0)

Identifier: 24.2.1.1.8
Parent bin: Solute transport > carrier-mediated transport > DMT superfamily > NST-TPT group

Genes assigned to this bin (2):
- AET6Gv20589600
- AET7Gv20385300
